Organism: Galdieria sulphuraria
Source: MapMan bin assignment (Mercator4 X4, Ensembl Plants 39)

Genes assigned to this bin (2):
- Gasu_55180 (transketolase)
- Gasu_20090 (transketolase)

MapMan bin: Carbohydrate metabolism > oxidative pentose phosphate pathway > non-oxidative phase > transketolase
Identifier: 3.10.2.3
Parent bin: Carbohydrate metabolism > oxidative pentose phosphate pathway > non-oxidative phase
